Glutathione biosynthesis in Pseudaestuariivita atlantica

Class: Sulfur metabolism. Proteins placed by automatic annotation (unreviewed entries).

Sub-pathway: glutathione from L-cysteine and L-glutamate
Step 2 of 2: glutathione synthase (EC 6.3.2.3). Genes: gshB (ATO11_06205, A0A0L1JU96)
  gamma-L-glutamyl-L-cysteine + glycine + ATP = glutathione + ADP + phosphate + H(+) [RHEA:13557]
